RNA degradation - Rickettsia asiatica
KEGG pathway ras03018
Organism: Rickettsia asiatica (Prokaryotes > Bacteria > Alphaproteobacteria > Rickettsia)
Projected from a reference pathway through KEGG orthologs, so not all of it need apply to this organism.
Class: Genetic Information Processing > Folding, sorting and degradation

Genes:
* rppH (RAS_03860): RNA pyrophosphohydrolase [K08311; EC 3.6.1.-]
* RAS_04090: ribonuclease E [K08300; EC 3.1.26.12]
* pnp (RAS_05820): polyribonucleotide nucleotidyltransferase [K00962; EC 2.7.7.8]
* rho (RAS_05330): transcription termination factor Rho [K03628]
* RAS_06470: MBL fold hydrolase [K12574; EC 3.1.-.-]
* dnaK (RAS_03000): chaperone protein DnaK [K04043]
* groL (RAS_10840): 60 kDa chaperonin [K04077; EC 5.6.1.7]
* RAS_00260: poly(A) polymerase [K00970; EC 2.7.7.19]
